Urea degradation in Hominimerdicola alba 8

Class: Nitrogen metabolism. Proteins placed by automatic annotation (unreviewed entries).

Sub-pathway: CO(2) and NH(3) from urea (urease route)
Step 1 of 1: urease (EC 3.5.1.5). Genes: ureA (CUS_4995, E9SFE6), ureC (CUS_4996, E9SFE7)
  urea + 2 H2O + H(+) = hydrogencarbonate + 2 NH4(+) [RHEA:20557]
